Organism: Lotus japonicus
Source: MapMan bin assignment (MapMan store resource 543)

Component eIF3a (1):
lotjagi1g1v0698800

Component eIF3j (1):
lotjagi2g1v0181500

Component eIF3k (1):
lotjagi4g1v0320000

Component eIF3l (1):
lotjagi1g1v0400500

Component eIF3m (1):
lotjagi2g1v0267200

Component eIF3b (1):
lotjagi1g1v0372500

Component eIF3c (2):
lotjagi1g1v0742700, lotjagi5g1v0284500

Component eIF3d (1):
lotjagi6g1v0330800

Component eIF3e (1):
lotjagi5g1v0135400

Component eIF3f (1):
lotjagi6g1v0071100

Component eIF3g (2):
lotjagi1g1v0137500, lotjagi2g1v0336600

Component eIF3h (1):
lotjagi1g1v0530600

Component eIF3i (1):
lotjagi1g1v0345700

MapMan bin: Protein biosynthesis > translation initiation > Pre-Initiation Complex (PIC) module > eIF3 mRNA-to-PIC binding complex
Identifier: 17.3.1.3
Parent bin: Protein biosynthesis > translation initiation > Pre-Initiation Complex (PIC) module
Child terms with annotated genes: Protein biosynthesis > translation initiation > Pre-Initiation Complex (PIC) module > eIF3 mRNA-to-PIC binding complex > component eIF3a (1); Protein biosynthesis > translation initiation > Pre-Initiation Complex (PIC) module > eIF3 mRNA-to-PIC binding complex > component eIF3j (1); Protein biosynthesis > translation initiation > Pre-Initiation Complex (PIC) module > eIF3 mRNA-to-PIC binding complex > component eIF3k (1); Protein biosynthesis > translation initiation > Pre-Initiation Complex (PIC) module > eIF3 mRNA-to-PIC binding complex > component eIF3l (1); Protein biosynthesis > translation initiation > Pre-Initiation Complex (PIC) module > eIF3 mRNA-to-PIC binding complex > component eIF3m (1); Protein biosynthesis > translation initiation > Pre-Initiation Complex (PIC) module > eIF3 mRNA-to-PIC binding complex > component eIF3b (1); Protein biosynthesis > translation initiation > Pre-Initiation Complex (PIC) module > eIF3 mRNA-to-PIC binding complex > component eIF3c (2); Protein biosynthesis > translation initiation > Pre-Initiation Complex (PIC) module > eIF3 mRNA-to-PIC binding complex > component eIF3d (1); Protein biosynthesis > translation initiation > Pre-Initiation Complex (PIC) module > eIF3 mRNA-to-PIC binding complex > component eIF3e (1); Protein biosynthesis > translation initiation > Pre-Initiation Complex (PIC) module > eIF3 mRNA-to-PIC binding complex > component eIF3f (1); Protein biosynthesis > translation initiation > Pre-Initiation Complex (PIC) module > eIF3 mRNA-to-PIC binding complex > component eIF3g (2); Protein biosynthesis > translation initiation > Pre-Initiation Complex (PIC) module > eIF3 mRNA-to-PIC binding complex > component eIF3h (1); Protein biosynthesis > translation initiation > Pre-Initiation Complex (PIC) module > eIF3 mRNA-to-PIC binding complex > component eIF3i (1)
